# LOC120093247
Organism: Rattus norvegicus (translated from human by orthology)
Evidence: text mining, prediction, high-throughput screens or automatic expansion of pathway diagrams; not curated as such by hand
Identifier: M0R665

Text-mined or predicted regulation:
- Transcription factors without a cited paper, each regulates transcription of LOC120093247: A0A8I5ZMQ8, Egr1, Ets1, Foxp1, Mitf [PAZAR, DoRothEA confidence D]; A6HTZ6, A6JL60, Taf1, Tbp [ENCODE-proximal]; A6IQQ6, Elf5 [ReMap, DoRothEA confidence D]